Organism: Allochromatium palmeri. Proteins placed by automatic annotation (unreviewed entries).

Member: phenylacetate--CoA ligase (EC 6.2.1.30). Genes: GJ668_15235 (A0A6N8EH67), GJ668_15225 (A0A6N8EI79)
  2-phenylacetate + ATP + CoA = phenylacetyl-CoA + AMP + diphosphate [RHEA:20956]

Pathway: phenylacetate degradation (aromatic compound metabolism) in Allochromatium palmeri.
